Organism: Physcomitrium patens
Source: MapMan bin assignment (PLAZA 5.0)

Genes assigned to this bin (1):
- LOC112293912 (formate dehydrogenase 1, mitochondrial)

MapMan bin: Enzyme classification > EC_1 oxidoreductases > EC_1.17 oxidoreductase acting on CH or CH2 group
Identifier: 50.1.16
Parent bin: Enzyme classification > EC_1 oxidoreductases
